2697500.4 (emmamglass/ProbioticsAndWomensHealth): Steroid degradation
Organism: Bhargavaea massiliensis
3 reactions and 4 genes.
The model file names no subsystems; reactions are grouped by the subsystem or pathway that their identifiers have in BiGG, VMH, KEGG or MetaCyc, so a group may be only a fragment of its pathway.
Identifiers like ccup:BKK81_32785 are KEGG genes, often of other species, which seem to stand in for this genome's matching genes.

reaction | equation | compartment | EC | gene rule | PMID
Androsta-1,4-Diene-3,17-Dione,Nadh:Oxygen Oxidoreductase (9Alpha-Hydroxylating) | 1,4-Androstadiene-3,17-dione + NADH + O2 + H+ => 9alpha-Hydroxyandrosta-1,4-diene-3,17-dione + H2O + NAD | cytosol | 1.14.13.142 | ccup:BKK81_32785 | -
3-Hydroxy-9,10-Secoandrosta-1,3,5(10)-Triene-9,17-Dione,Fmnh2:Oxygen Oxidoreductase | 3-HSA + O2 + FMNH2 => 3,4-Dihydroxy-9,10-secoandrosta-1,3,5(10)-triene-9,17-dione + H2O + FMN | cytosol | 1.14.14.12 | pcq:PcP3B5_03810 or mste:MSTE_00273 | -
Cholesterol:Nad+ 3-Oxidoreductase | Cholesterol + NAD <=> Cholestenone + NADH + H+ | cytosol | 1.1.1.145, 5.3.3.1 | msa:Mycsm_05045 | -